Carbohydrates and related molecules in Pseudoxanthomonas suwonensis J1
Subsystem of EMBL GEMs Pseudoxanthomonas suwonensis J1, a genome-scale metabolic model of Pseudoxanthomonas suwonensis J1. It holds 3 reactions and 1 gene.
The model file names no subsystems; reactions are grouped by the subsystem or pathway that their identifiers have in BiGG, VMH, KEGG or MetaCyc, so a group may be only a fragment of its pathway.

1. Gluconokinase (GNKr), EC 2.7.1.12
   ATP + D Gluconate => 6-Phospho-D-gluconate + ADP + H+  (cytosol)

2. Inositol catabolic reactions  lumped (INSCR)
   ATP + 2-Inosose => ADP + Dihydroxyacetone phosphate + 2 H+ + Malonate semialdehyde  (cytosol)

3. Maltodextrin glucosidase  dextrin (MLTG6)
   2 H2O + Dextrin => 2 D-Glucose  (cytosol)
   Genes: WP_052633262.1